# RNA processing > pre-mRNA splicing > spliceosome-associated non-snRNP factor activities > splicing factor (NSR)

Organism: Chenopodium quinoa
Source: MapMan bin assignment (PLAZA 5.0)

Genes assigned to this bin (3):
- AUR62013543
- AUR62035578
- LOC110728266 (nuclear speckle RNA-binding protein A-like)

Identifier: 16.2.6.6
Parent bin: RNA processing > pre-mRNA splicing > spliceosome-associated non-snRNP factor activities
